GDP-alpha-D-mannose biosynthesis in Pseudomonas alkylphenolica

Class: Nucleotide-sugar biosynthesis. Proteins placed by automatic annotation (unreviewed entries).

Sub-pathway: GDP-alpha-D-mannose from alpha-D-mannose 1-phosphate (GTP route)
Step 1 of 1: mannose-1-phosphate guanylyltransferase (EC 2.7.7.13); mannose-6-phosphate isomerase (EC 5.3.1.8). Genes: GPJ81_08720 (A0A6I6GUT3), GPJ81_04910 (A0A6I6GVJ5), GPJ81_00690 (A0A6I6HI86)
  alpha-D-mannose 1-phosphate + GTP + H(+) = GDP-alpha-D-mannose + diphosphate [RHEA:15229]
  D-mannose 6-phosphate = D-fructose 6-phosphate [RHEA:12356]
